Protein biosynthesis > ribosome biogenesis > small ribosomal subunit (SSU) > SSU processome > pre-40S ribosomal subunit nuclear assembly > assembly factor (SWA3/RH36)
Aegilops tauschii, MapMan bin assignment (PLAZA 5.0)

Identifier: 17.1.3.2.1.14
Parent bin: Protein biosynthesis > ribosome biogenesis > small ribosomal subunit (SSU) > SSU processome > pre-40S ribosomal subunit nuclear assembly

Genes assigned to this bin (1):
- AET2Gv20316800
